One subsystem of EMBL GEMs Tetrasphaera australiensis Ben110, a genome-scale metabolic model of Tetrasphaera australiensis Ben110: 3 reactions and 4 genes.
The model file names no subsystems; reactions are grouped by the subsystem or pathway that their identifiers have in BiGG, VMH, KEGG or MetaCyc, so a group may be only a fragment of its pathway.

1. Fatty acid  CoA ligase  hexadecanoate, EC 6.2.1.3
   ATP + CoA + Hexadecanoate (n-C16:0) => AMP + Palmitoyl-CoA (n-C16:0CoA) + Diphosphate  (cytosol)
   Genes: WP_048694665.1 or WP_048697269.1 or WP_048698372.1 or WP_083433700.1

2. Fatty acid  CoA ligase  hexadecenoate
   ATP + CoA + Hexadecenoate (n-C16:1) => AMP + Hexadecenoyl-CoA (n-C16:1CoA) + Diphosphate  (cytosol)
   Genes: WP_048694665.1 or WP_048698372.1 or WP_083433700.1

3. Fatty acid  CoA ligase  octadecenoate
   ATP + CoA + Octadecenoate (n-C18:1) => AMP + Octadecenoyl-CoA (n-C18:1CoA) + Diphosphate  (cytosol)
   Genes: WP_048694665.1 or WP_048698372.1 or WP_083433700.1

Subsystem: Fatty acid activation